Pathway: Bacterial chemotaxis - Gluconacetobacter diazotrophicus PA1 5 (Brazil)
KEGG pathway gdi02030
Organism: Gluconacetobacter diazotrophicus PA1 5 (Brazil) (Prokaryotes > Bacteria > Alphaproteobacteria > Gluconacetobacter)
Projected from a reference pathway through KEGG orthologs, so not all of it need apply to this organism.
Class: Cellular Processes > Cell motility

Chemotaxis is the process by which cells sense chemical gradients in their environment and then move towards more favorable conditions. In chemotaxis, events at the receptors control autophosphorylation of the CheA histidine kinase, and the phosphohistidine is the substrate for the response regulator CheY, which catalyzes the transfer of the phosphoryl group to a conserved aspartate. The resulting CheY-P can interact with the switch mechanism in the motor. This interaction causes a change in behavior, such as in direction or speed of rotation of flagella.

[Interactions and regulation (reference wiring, genes placed by orthology)]
* cheA activates cheY and cheB by phosphorylation.
* cheB activates and inhibits mcpA by demethylation.
* mcpA activates the complex of cheW/GDI3291 [cheW] + cheA.
* cheY acts indirectly on the complex of fliN + GDI1702 [fliM] + fliG.
* The complex of fliN + GDI1702 [fliM] + fliG acts indirectly on the complex of motA + motB.
* cheD activates mcpA.
* cheR activates and inhibits mcpA by methylation.
* fliN inhibits cheY by dephosphorylation.
* D-Ribose activates rbsB/GDI0322 [rbsB].

[Genes]
* mcpA (GDI0456): Chemoreceptor mcpA [K03406]
* mcpA (GDI1498): putative chemoreceptor mcpA [K03406]
* mcpA (GDI1662): putative chemoreceptor mcpA (Methyl-accepting chemotaxis protein) [K03406]
* mcpA (GDI1682): Chemoreceptor mcpA (Methyl-accepting chemotaxis protein) [K03406]
* mcpA (GDI1947): putative chemoreceptor mcpA (Methyl-accepting chemotaxis protein) [K03406]
* mcpA (GDI2344): putative chemoreceptor mcpA (Methyl-accepting chemotaxis protein) [K03406]
* GDI0322: conserved hypothetical protein [K10439]
* rbsB (GDI1486): D-ribose-binding protein [K10439]
* rbsB (GDI2442): putative D-ribose-binding protein precursor [K10439]
* rbsB (GDI2626): putative D-ribose-binding protein precursor [K10439]
* rbsB (GDI2658): D-ribose-binding periplasmic protein precursor [K10439]
* cheA (GDI1685): putative chemotaxis protein cheA [K03407; EC 2.7.13.3]
* cheA (GDI3289): putative chemotaxis protein cheA [K03407; EC 2.7.13.3]
* cheW (GDI1686): putative chemotaxis protein cheW [K03408]
* GDI3291: hypothetical protein [K03408]
* cheW (GDI3293): Chemotaxis protein cheW [K03408]
* cheY (GDI1684): putative chemotaxis protein cheY [K03413]
* cheY (GDI1689): putative chemotaxis protein cheY [K03413]
* cheB (GDI1688): putative chemotaxis response regulator protein-glutamate methylesterase o group 1 operon [K03412; EC 3.1.1.61, 3.5.1.44]
* cheB (GDI3288): putative chemotaxis response regulator protein-glutamate methylesteras [K03412; EC 3.1.1.61, 3.5.1.44]
* cheD (GDI1690): putative chemotaxis protein cheD [K03411; EC 3.5.1.44]
* cheR (GDI1687): putative chemotaxis protein methyltransferase [K00575; EC 2.1.1.80]
* cheR (GDI3292): putative chemotaxis protein methyltransferase [K00575; EC 2.1.1.80]
* fliG (GDI1677): putative flagellar motor switch protein fliG [K02410]
* GDI1702: putative flagellar motor switch protein fliM [K02416]
* fliN (GDI1679): putative flagellar motor switch protein fliN [K02417]
* motA (GDI1672): putative chemotaxis protein motA (Motility protein A) [K02556]
* motB (GDI1671): putative chemotaxis protein motB (Motility protein B) [K02557]
